Pathway: N-Glycan biosynthesis - Trichophyton benhamiae
KEGG pathway abe00510
Organism: Trichophyton benhamiae (Eukaryotes > Fungi > Ascomycetes > Eurotiomycetes)
Projected from a reference pathway through KEGG orthologs, so not all of it need apply to this organism.
Class: Metabolism > Glycan biosynthesis and metabolism

[N-glycan precursor biosynthesis (module M00055, complete in this genome)]
1. Dolichyl phosphate => N-Acetyl-D-glucosaminyldiphosphodolichol. UDP-N-acetyl-alpha-D-glucosamine + Dolichyl phosphate <=> UMP + N-Acetyl-D-glucosaminyldiphosphodolichol (R05969, EC 2.7.8.15). Catalysed by UDP-N-acetylglucosamine--dolichyl-phosphate N-acetylglucosaminephosphotransferase: ARB_01331.
2. N-Acetyl-D-glucosaminyldiphosphodolichol => N,N'-Chitobiosyldiphosphodolichol. UDP-N-acetyl-D-glucosamine + N-Acetyl-D-glucosaminyldiphosphodolichol <=> UDP + N,N'-Chitobiosyldiphosphodolichol (R05970, EC 2.4.1.141). Catalysed by beta-1,4-N-acetylglucosaminyltransferase: ARB_07797; beta-1,4-N-acetylglucosaminyltransferase: ARB_00179.
3. N,N'-Chitobiosyldiphosphodolichol => (GlcNAc)2 (Man)1 (PP-Dol)1. GDP-D-mannose + N,N'-Chitobiosyldiphosphodolichol <=> GDP + G00003 (R05972, EC 2.4.1.142). Catalysed by beta-1,4-mannosyltransferase: ARB_01551.
4. (GlcNAc)2 (Man)1 (PP-Dol)1 => (GlcNAc)2 (Man)2 (PP-Dol)1. GDP-D-mannose + G00003 <=> GDP + G00004 (R05973, EC 2.4.1.132). Catalysed by alpha-1,3/alpha-1,6-mannosyltransferase: ARB_02714.
5. (GlcNAc)2 (Man)2 (PP-Dol)1 => (GlcNAc)2 (Man)3 (PP-Dol)1. GDP-D-mannose + G00004 <=> GDP + G00005 (R06238, EC 2.4.1.257). Catalysed by alpha-1,3/alpha-1,6-mannosyltransferase: ARB_02714.
6. (GlcNAc)2 (Man)3 (PP-Dol)1 => (GlcNAc)2 (Man)4 (PP-Dol)1. G00005 + GDP-D-mannose <=> G10526 + GDP (R06127, EC 2.4.1.131). Catalysed by alpha-1,2-mannosyltransferase: ARB_00023.
7. (GlcNAc)2 (Man)4 (PP-Dol)1 => (GlcNAc)2 (Man)5 (PP-Dol)1. G10526 + GDP-D-mannose <=> G00006 + GDP (R06128, EC 2.4.1.131). Catalysed by alpha-1,2-mannosyltransferase: ARB_00023.
8. (GlcNAc)2 (Man)5 (PP-Dol)1 => (GlcNAc)2 (Man)6 (PP-Dol)1. Dolichyl phosphate D-mannose + G00006 <=> Dolichyl phosphate + G10595 (R06258, EC 2.4.1.258). Catalysed by alpha-1,3-mannosyltransferase: ARB_04378.
9. (GlcNAc)2 (Man)6 (PP-Dol)1 => (GlcNAc)2 (Man)7 (PP-Dol)1. Dolichyl phosphate D-mannose + G10595 <=> Dolichyl phosphate + G10596 (R06259, EC 2.4.1.259). Catalysed by alpha-1,2-mannosyltransferase: ARB_05187.
10. (GlcNAc)2 (Man)7 (PP-Dol)1 => (GlcNAc)2 (Man)8 (PP-Dol)1. Dolichyl phosphate D-mannose + G10596 <=> Dolichyl phosphate + G10597 (R06260, EC 2.4.1.260). Catalysed by alpha-1,6-mannosyltransferase: ARB_00142.
11. (GlcNAc)2 (Man)8 (PP-Dol)1 => (GlcNAc)2 (Man)9 (PP-Dol)1. Dolichyl phosphate D-mannose + G10597 <=> Dolichyl phosphate + G00007 (R06261, EC 2.4.1.261). Catalysed by alpha-1,2-mannosyltransferase: ARB_05187.
12. From the substrate of step 1: Dolichyl phosphate => Dolichyl beta-D-glucosyl phosphate. UDP-glucose + Dolichyl phosphate <=> UDP + Dolichyl beta-D-glucosyl phosphate (R01005, EC 2.4.1.117). Catalysed by dolichyl-phosphate beta-glucosyltransferase: ARB_07101.
13. Dolichyl beta-D-glucosyl phosphate + (GlcNAc)2 (Man)9 (PP-Dol)1 => (Glc)1 (GlcNAc)2 (Man)9 (PP-Dol)1. Dolichyl D-glucosyl phosphate + G00007 <=> Dolichyl phosphate + G10598 (R06262, EC 2.4.1.267). Catalysed by alpha-1,3-glucosyltransferase: ARB_06600.
14. (Glc)1 (GlcNAc)2 (Man)9 (PP-Dol)1 => (Glc)2 (GlcNAc)2 (Man)9 (PP-Dol)1. Dolichyl D-glucosyl phosphate + G10598 <=> Dolichyl phosphate + G10599 (R06263, EC 2.4.1.265). Catalysed by alpha-1,3-glucosyltransferase: ARB_03271.
15. (Glc)2 (GlcNAc)2 (Man)9 (PP-Dol)1 => (Glc)3 (GlcNAc)2 (Man)9 (PP-Dol)1. Dolichyl D-glucosyl phosphate + G10599 <=> Dolichyl phosphate + G00008 (R06264, EC 2.4.1.256). Catalysed by alpha-1,2-glucosyltransferase: ARB_01400.

[N-glycan precursor trimming (module M00073, complete in this genome)]
1. (Glc)3 (GlcNAc)2 (Man)9 (Asn)1 => (Glc)2 (GlcNAc)2 (Man)9 (Asn)1. H2O + G00009 <=> beta-D-Glucose + G00171 (R05979, EC 3.2.1.106). Catalysed by mannosyl-oligosaccharide glucosidase: ARB_07582.
2. (Glc)2 (GlcNAc)2 (Man)9 (Asn)1 => (Glc)1 (GlcNAc)2 (Man)9 (Asn)1. H2O + G00171 <=> D-Glucose + G00010 (R05980, EC 3.2.1.207). Catalysed by mannosyl-oligosaccharide alpha-1,3-glucosidase: ARB_06843.
3. (Glc)1 (GlcNAc)2 (Man)9 (Asn)1 => (GlcNAc)2 (Man)9 (Asn)1. H2O + G00010 <=> D-Glucose + G00011 (R05981, EC 3.2.1.207). Catalysed by mannosyl-oligosaccharide alpha-1,3-glucosidase: ARB_06843.
4. (GlcNAc)2 (Man)9 (Asn)1 => (GlcNAc)2 (Man)8 (Asn)1. H2O + G00011 <=> D-Mannose + G10694 (R06722, EC 3.2.1.209). Catalysed by endoplasmic reticulum Man9GlcNAc2 1,2-alpha-mannosidase: ARB_01040.
5. (GlcNAc)2 (Man)8 (Asn)1 => (GlcNAc)2 (Man)5 (Asn)1. G10694 + 3 H2O <=> G00012 + 3 D-Mannose (R12479, EC 3.2.1.113). Catalysed by mannosyl-oligosaccharide alpha-1,2-mannosidase: ARB_03253, ARB_00035, ARB_07436, ARB_05653.

[Further reactions]
* (Glc)3 (GlcNAc)2 (Man)9 (PP-Dol)1 + Protein asparagine => Dolichyl diphosphate + (Glc)3 (GlcNAc)2 (Man)9 (Asn)1. Protein asparagine + G00008 <=> Dolichyl diphosphate + G00009 (R05976, EC 2.4.99.18). Catalysed by dolichyl-diphosphooligosaccharide---protein glycosyltransferase: ARB_06492; dolichyl-diphosphooligosaccharide---protein glycosyltransferase subunit 1 (ribophorin I): ARB_05052; dolichyl-diphosphooligosaccharide---protein glycosyltransferase subunit 2 (ribophorin II): ARB_05925; dolichyl-diphosphooligosaccharide---protein glycosyltransferase subunit 3/6: ARB_02620; dolichyl-diphosphooligosaccharide---protein glycosyltransferase subunit DDOST/WBP1: ARB_00740.
* GDP-mannose + Dolichyl phosphate => Dolichyl phosphate D-mannose. GDP-mannose + Dolichyl phosphate <=> GDP + Dolichyl phosphate D-mannose (R01009, EC 2.4.1.83). Catalysed by dolichol-phosphate mannosyltransferase: ARB_05483.
* Dolichyl diphosphate => Dolichyl phosphate. Dolichyl diphosphate + H2O <=> Dolichyl phosphate + Orthophosphate (R01004, EC 3.6.1.43). Catalysed by dolichyldiphosphatase: ARB_07577.
* Polyprenol => Dolichol. Dolichol + NADP+ <=> Polyprenol + NADPH + H+ (R12299, EC 1.3.1.94). Catalysed by 3-oxo-5-alpha-steroid 4-dehydrogenase 3 / polyprenol reductase: ARB_05619.
* ditrans,polycis-Polyprenal => Dolichal. Dolichal + NADP+ <=> ditrans,polycis-Polyprenal + NADPH + H+ (R13444, EC 1.3.1.94). Catalysed by 3-oxo-5-alpha-steroid 4-dehydrogenase 3 / polyprenol reductase: ARB_05619.

[Interactions and regulation (reference wiring, genes placed by orthology)]
* ARB_01040 [MAN1B] is linked to ARB_03253 [MAN1A_C] group (ARB_03253 [MAN1A_C], ARB_00035 [MAN1A_C], ARB_07436 [MAN1A_C], ARB_05653 [MAN1A_C]) (relation type not given).

[Modules complete in this genome]
* N-glycan precursor biosynthesis (M00055)
* N-glycan precursor trimming (M00073)
